Organism: Mus musculus (translated from human by orthology)

Regulation collected from pathway and interaction resources:
Foxp3 (Forkhead box protein P3) regulates transcription of [this gene product] [HTRIdb; PMID 20554955]

Target: Hnrnpul2
Identifier: Q00PI9
Protein name: Heterogeneous nuclear ribonucleoprotein U-like protein 2